AGORA2 Odoribacter laneus YIT 12061, a genome-scale metabolic model of Odoribacter laneus YIT 12061: subsystems with one or two reactions
Reactions are grouped by the subsystem they have in other AGORA2 strains.

Aminobenzoate degradation
- 4-hydroxybenzoate + H+ <=> CO2 + Phenol in the cytoplasm. 4 hydroxybenzoate carboxy lyase phenol forming, encoded by g.27487.CDS.1928.
- 4-nitrophenyl phosphate(2-) + H2O => H+ + phosphate + 4-Hydroxynitrobenzene, p-Nitrophenol in the cytoplasm. 4-Nitrophenyl phosphate phosphohydrolase (EC 3.1.3.1, 3.1.3.2, 3.1.3.41), encoded by g.27487.CDS.2247 or g.27487.CDS.318 or g.27487.CDS.1696.

Glutathione metabolism
- L-cysteinylglycine + H2O => L-cysteine + Glycine in the cytoplasm. Alanyl Aminopeptidase (Cys-Gly) (EC 3.4.11.1, 3.4.11.2, 3.4.11.23, 3.4.13.-, 3.4.13.18), encoded by g.27487.CDS.2997 or g.27487.CDS.2151 or g.27487.CDS.2441 or g.27487.CDS.222 or g.27487.CDS.1118.
- 5-oxoprolinate + ATP + 2 H2O => ADP + L-glutamate + H+ + phosphate in the cytoplasm. 5-Oxoproline Amidohydrolase (ATP-Hydrolysing) (Ir) (EC 3.5.2.9), encoded by g.27487.CDS.2900.

Benzoate degradation
- 2-Carboxy-2,5-dihydro-5-oxofuran-2-acetate + H+ => 5-Oxo-4,5-dihydrofuran-2-acetate + CO2 in the cytoplasm. 4-carboxymuconolactone decarboxylase (EC 4.1.1.44), encoded by g.27487.CDS.832.

Methane metabolism
- CoM-S-S-CoB + Dihydromethanophenazine <=> Coenzyme B + Coenzyme M + Methanophenazine in the cytoplasm. Coenzyme B:coenzyme M:methanophenazine oxidoreductase (EC 1.8.98.1), encoded by g.27487.CDS.545.

Nucleotide sugar metabolism
- dTTP + D-Glucose 1-phosphate + H+ => dTDP-glucose(2-) + Diphosphate in the cytoplasm. Glucose-1-Phosphate Thymidylyltransferase (EC 2.7.7.24), encoded by g.27487.CDS.366 or g.27487.CDS.3274 or g.27487.CDS.3091.
- dTDP-glucose(2-) => dTDP-4-dehydro-6-deoxy-alpha-D-glucose(2-) + H2O in the cytoplasm. DTDPglucose 4, 6-Dehydratase (EC 4.2.1.46), encoded by g.27487.CDS.3263 or g.27487.CDS.682 or g.27487.CDS.2096 or g.27487.CDS.3061.

Heparan sulfate degradation
- H2O + Lactulose => D-Fructose + D-Galactose in the cytoplasm. B-galactosidase (Lactulose), encoded by 742817.3.2428_12.peg.

Ascorbate and aldarate metabolism
- D-Galactarate => 5-Dehydro-4-deoxy-D-glucarate + H2O in the cytoplasm. galactarate dehydratase (EC 4.2.1.42), encoded by g.27487.CDS.2096 or g.27487.CDS.3061 or g.27487.CDS.3263 or g.27487.CDS.682.

tRNA Charging
- ATP + L-glutamate + tRNA (Glu) => AMP + L-Glutamyl-tRNA(Glu) + Diphosphate in the cytoplasm. Glutamyl-tRNA synthetase (EC 6.1.1.17), encoded by g.27487.CDS.2176.

Tetrahydrobiopterin metabolism
- GTP + H2O => 7,8-dihydroneopterin 3-triphosphate(4-) + Formate + H+ in the cytoplasm. GTP Cyclohydrolase I (EC 3.5.4.16), encoded by 742817.3.2088_1.peg.

Squalene and cholesterol synthesis
- Isopentenyl diphosphate <=> Dimethylallyl diphosphate in the cytoplasm. Isopentenyl-Diphosphate D-Isomerase (EC 5.3.3.2), encoded by g.27487.CDS.980 or g.27487.CDS.3225.
- ATP + (R)-mevalonate => (R)-5-phosphonatomevalonate(3-) + ADP + H+ in the cytoplasm. Mevalonate Kinase (ATP) Cytosol, encoded by g.27487.CDS.1531.

O-glycan degradation
- GT1b + H2O => N-acetylneuraminate + GD1b in the cytoplasm. Sialidase, Cytosol (Neu2), encoded by g.27487.CDS.1613.

Unassigned
- H+ + Oxaloacetate => CO2 + Pyruvate in the cytoplasm. Oxaloacetate Decarboxylase (EC 1.1.1.38, 1.1.1.40, 4.1.1.-, 4.1.1.3), encoded by g.27487.CDS.409 or g.27487.CDS.1964 or g.27487.CDS.2003.
- ATP + D-glycerate => 3-Phospho-D-glycerate + ADP + H+ in the cytoplasm. ATP:(R)-Glycerate 3-Phosphotransferase Ec:2.7.1.31, encoded by g.27487.CDS.880 or g.27487.CDS.2378.

Oxidative phosphorylation
- H2O + Diphosphate => H+ + 2 phosphate in the cytoplasm. Inorganic Diphosphatase (EC 3.6.1.1), encoded by g.27487.CDS.2306.

Others
- NADP+ + Protein dithiol <=> H+ + NADPH + Protein disulfide in the cytoplasm. NADPH protein-disulfide oxidoreductase, encoded by g.27487.CDS.426.
- H2O + Peptide-L-methionine + Oxidized thioredoxin <=> Peptide-L-methionine (R)-S-oxide + Reduced thioredoxin in the cytoplasm. Peptide-methionine thioredoxin-disulfide S-oxidoreductase, encoded by g.27487.CDS.3178 or g.27487.CDS.3179.

Vitamin A metabolism
- NAD+ + All-trans-Retinol <=> H+ + NADH + All-trans-Retinal in the cytoplasm. Retinol Dehydrogenase (All-Trans) (EC 1.1.1.1, 1.1.1.105), encoded by g.27487.CDS.109 or g.27487.CDS.224.

Carbon fixation in photosynthetic organisms
- H2O + Sedoheptulose 1,7-bisphosphate => phosphate + Sedoheptulose 7-phosphate in the cytoplasm. Sedoheptulose 1,7-bisphosphate 1-phosphohydrolase, encoded by g.27487.CDS.1955 or g.27487.CDS.621.

ROS detoxification
- 2 H+ + 2 superoxide => Hydrogen peroxide + O2 in the cytoplasm. Superoxide Dismutase (EC 1.15.1.1), encoded by g.27487.CDS.1565 or g.27487.CDS.13.
- Hydrogen peroxide + Reduced thioredoxin => 2 H2O + Oxidized thioredoxin in the cytoplasm. hydrogen peroxide reductase (thioredoxin) (EC 1.11.1.7), encoded by g.27487.CDS.82 or g.27487.CDS.916 or g.27487.CDS.1766 or g.27487.CDS.656 or g.27487.CDS.2601.

Steroid metabolism
- 3beta-hydroxyandrost-5-en-17-one 3-sulfate(1-) + H2O => 3beta-hydroxyandrost-5-en-17-one + H+ + sulfate in the cytoplasm. Steryl-Sulfatase (EC 3.1.6.2), encoded by g.27487.CDS.1360.

Zeatin biosynthesis
- 2-[(2R,5Z)-2-Carboxy-4-methylthiazol-5(2H)-ylidene]ethyl phosphate <=> 4-Methyl-5-[2-(phosphonooxy)ethyl]-1,3-thiazole-2-carboxylate in the cytoplasm. Thiazole tautomerase (TenI), encoded by 742817.3.910_5_18_3.peg.

Tryptophan metabolism
- H2O + L-tryptophan <=> Indole + Ammonium + Pyruvate in the cytoplasm. Tryptophanase (L-tryptophan) (EC 4.1.99.1), no gene assigned.
- 2-Oxoglutarate + L-tryptophan <=> L-glutamate + Indolepyruvate in the cytoplasm. tryptophan transaminase (EC 2.6.1.27), encoded by 742817.3.peg.1503 or 742817.3.peg.1817.

Bile acid synthesis
- NAD+ + 5beta-cholestane-3alpha,7alpha,26-triol <=> H+ + NADH + 3alpha,7alpha-dihydroxy-5beta-cholestan-26-al in the cytoplasm. Alcohol Dehydrogenase Bile Acid Biosynthesis, encoded by g.27487.CDS.224 or g.27487.CDS.109.